Organism: Alteromonas hispanica. Proteins placed by automatic annotation (unreviewed entries).

Sub-pathway: 2-amino-4-hydroxy-6-hydroxymethyl-7,8-dihydropteridine diphosphate from 7,8-dihydroneopterin triphosphate
Step 3 of 4: dihydroneopterin aldolase (EC 4.1.2.25); 7,8-dihydroneopterin epimerase (EC 5.1.99.8). Genes: folB (GTW09_09945, A0A6L9MVJ7)
  7,8-dihydroneopterin = 6-hydroxymethyl-7,8-dihydropterin + glycolaldehyde [RHEA:10540]
  7,8-dihydroneopterin = 7,8-dihydromonapterin [RHEA:45328]

Sub-pathway: 7,8-dihydrofolate from 2-amino-4-hydroxy-6-hydroxymethyl-7,8-dihydropteridine diphosphate and 4-aminobenzoate
Step 1 of 2: dihydropteroate synthase (EC 2.5.1.15). Genes: folP (GTW09_12715, A0A6L9MVW0)
  (7,8-dihydropterin-6-yl)methyl diphosphate + 4-aminobenzoate = 7,8-dihydropteroate + diphosphate [RHEA:19949]
Step 2 of 2: tetrahydrofolate synthase (EC 6.3.2.17); dihydrofolate synthase (EC 6.3.2.12). Genes: folC (GTW09_16460, A0A6L9MZH4)
  (6S)-5,6,7,8-tetrahydrofolyl-(gamma-L-Glu)(n) + L-glutamate + ATP = (6S)-5,6,7,8-tetrahydrofolyl-(gamma-L-Glu)(n+1) + ADP + phosphate + H(+) [RHEA:10580]
  7,8-dihydropteroate + L-glutamate + ATP = 7,8-dihydrofolate + ADP + phosphate + H(+) [RHEA:23584]
  (6R)-5,10-methylenetetrahydrofolyl-(gamma-L-Glu)(n) + L-glutamate + ATP = (6R)-5,10-methylenetetrahydrofolyl-(gamma-L-Glu)(n+1) + ADP + phosphate + H(+) [RHEA:51912]
  10-formyltetrahydrofolyl-(gamma-L-Glu)(n) + L-glutamate + ATP = 10-formyltetrahydrofolyl-(gamma-L-Glu)(n+1) + ADP + phosphate + H(+) [RHEA:51904]

Sub-pathway: 5,6,7,8-tetrahydrofolate from 7,8-dihydrofolate
Step 1 of 1: dihydrofolate reductase (EC 1.5.1.3). Genes: folA (GTW09_10420, A0A6L9MUT7)
  (6S)-5,6,7,8-tetrahydrofolate + NADP(+) = 7,8-dihydrofolate + NADPH + H(+) [RHEA:15009]

Not placed at a step:
Other members. Genes: folK (GTW09_05890, A0A6L9MSU7), folK (GTW09_09940, A0A6L9MVN4)

Pathway: tetrahydrofolate biosynthesis (cofactor biosynthesis) in Alteromonas hispanica.
